Murein Recycling in Zunongwangia profunda SM A87 SMA 87
Subsystem of EMBL GEMs Zunongwangia profunda SM A87 SMA 87, a genome-scale metabolic model of Zunongwangia profunda SM A87 SMA 87. It holds 33 reactions and 19 genes.
The model file names no subsystems; reactions are grouped by the subsystem or pathway that their identifiers have in BiGG, VMH, KEGG or MetaCyc, so a group may be only a fragment of its pathway.

1. D-alanine-D-alanine dipeptidase (ALAALAD), EC 3.4.13.22
   D-Alanyl-D-alanine + H2O => 2 D-Alanine  (cytosol)
   Genes: WP_041579057.1

2. L-alanyl-gamma-glutamate epimerase (ALAGLUE), EC 5.1.1.20
   L-alanine-D-glutamate <=> L-alanine-L-glutamate  (cytosol)
   Genes: WP_013074063.1

3. L-alanyl-gamma-L-glutamate peptidase (LALGP), EC 3.4.13.18
   L-alanine-L-glutamate + H2O => L-Alanine + L-Glutamate  (cytosol)
   Genes: WP_013071161.1

4. Murein D,D-endopeptidase (murein5px4p) (periplasm) (MDDEP3pp)
   H2O + Two disacharide linked murein units, pentapeptide crosslinked tetrapeptide (A2pm->D-ala) (middle of chain) => Two linked disacharide pentapeptide and tetrapeptide murein units (uncrosslinked, middle of chain)  (periplasm)
   Genes: WP_013073189.1

5. Murein D,D-endopeptidase (murein4px4px4p) (periplasm) (MDDEP4pp)
   H2O + Three disacharide linked murein units (tetrapeptide crosslinked tetrapeptide (A2pm->D-ala) & tetrapeptide corsslinked tetrapeptide (A2pm->D-ala)) (middle of chain) => Three disacharide linked murein units (tetrapeptide crosslinked tetrapeptide (A2pm->D-ala), one uncrosslinked tetrapaptide) (middle of chain)  (periplasm)
   Genes: WP_013073189.1

6. Murein lytic transglycosylase (murein4px4p4p) (periplasm) (MLTGY4pp)
   Three disacharide linked murein units (tetrapeptide crosslinked tetrapeptide (A2pm->D-ala), one uncrosslinked tetrapaptide) (middle of chain) => N-Acetyl-D-glucosamine(anhydrous)N-Acetylmuramyl-tetrapeptide + Two disacharide linked murein units, tetrapeptide corsslinked tetrapeptide (A2pm->D-ala) (middle of chain)  (periplasm)
   Genes: WP_013069553.1 or WP_013071327.1

7. N-Acetyl-D-glucosamine(anhydrous)N-Acetylmuramyl-tetrapeptide amidase (periplasm) (AGM4PApp)
   N-Acetyl-D-glucosamine(anhydrous)N-Acetylmuramyl-tetrapeptide + H2O => L-alanine-D-glutamate-meso-2,6-diaminoheptanedioate-D-alanine + N-Acetyl-D-glucosamine(anhydrous)N-Acetylmuramic acid  (periplasm)
   Genes: WP_013072161.1 or WP_041578827.1

8. Tetrapeptide (LalaDgluMdapDala) transport via ABC system (periplasm) (4PEPTabcpp)
   ATP [cytosol] + H2O [cytosol] + L-alanine-D-glutamate-meso-2,6-diaminoheptanedioate-D-alanine [periplasm] => L-alanine-D-glutamate-meso-2,6-diaminoheptanedioate-D-alanine [cytosol] + ADP [cytosol] + H+ [cytosol] + Phosphate [cytosol]

9. Tetrapeptide L,D-carboxypeptidase (4PCP)
   L-alanine-D-glutamate-meso-2,6-diaminoheptanedioate-D-alanine + H2O => L-alanine-D-glutamate-meso-2,6-diaminoheptanedioate + D-Alanine  (cytosol)
   Genes: WP_013073190.1

10. UDP-N-acetylmuramate:L-alanyl-gamma-D-glutamyl-meso-diaminopimelate ligase (UM3PL)
   L-alanine-D-glutamate-meso-2,6-diaminoheptanedioate + ATP + UDP-N-acetylmuramate => ADP + H+ + Phosphate + UDP-N-acetylmuramoyl-L-alanyl-D-gamma-glutamyl-meso-2,6-diaminopimelate  (cytosol)
   Genes: WP_013073283.1

11. UDP-N-acetylmuramate:L-alanyl-gamma-D-glutamyl-meso-diaminopimelate-D-alanine ligase (UM4PL)
   L-alanine-D-glutamate-meso-2,6-diaminoheptanedioate-D-alanine + ATP + UDP-N-acetylmuramate => ADP + H+ + Phosphate + UDP-N-acetylmuramoyl-L-alanyl-D-gamma-glutamyl-meso-2,6-diaminopimelate-D-alanine  (cytosol)
   Genes: WP_013073283.1

12. UDP-N-acetylmuramoyl-L-alanyl-D-gamma-glutamyl-meso-2,6-diaminopimelate-D-alanine L,D-carboxypeptidase (UM4PCP)
   H2O + UDP-N-acetylmuramoyl-L-alanyl-D-gamma-glutamyl-meso-2,6-diaminopimelate-D-alanine => D-Alanine + UDP-N-acetylmuramoyl-L-alanyl-D-gamma-glutamyl-meso-2,6-diaminopimelate  (cytosol)
   Genes: WP_013073190.1

13. GlcNAc-anhMurNAc transport in via proton symport (periplasm) (AGMt2pp)
   N-Acetyl-D-glucosamine(anhydrous)N-Acetylmuramic acid [periplasm] + H+ [periplasm] => N-Acetyl-D-glucosamine(anhydrous)N-Acetylmuramic acid [cytosol] + H+ [cytosol]

14. N-Acetyl-D-glucosamine(anhydrous)N-Acetylmuramyl beta -1,4-N-acetylglucosaminidase (AGMH)
   N-Acetyl-D-glucosamine(anhydrous)N-Acetylmuramic acid + H2O => N-Acetyl-D-glucosamine + 1,6-anhydrous-N-Acetylmuramate  (cytosol)
   Genes: WP_013072156.1

15. N-acetylglucosamine kinase (ACGAMK), EC 2.7.1.59
   N-Acetyl-D-glucosamine + ATP => N-Acetyl-D-glucosamine 6-phosphate + ADP + H+  (cytosol)

16. 1,6-anhydrous-N-Acetylmuramate kinase (ANHMK)
   1,6-anhydrous-N-Acetylmuramate + ATP + H2O => N-acetylmuramate 6-phosphate + ADP + H+  (cytosol)
   Genes: WP_013073324.1

17. GlcNAc-anhMurNAc tetrapeptide transport in via proton symport (periplasm) (AGM4Pt2pp)
   N-Acetyl-D-glucosamine(anhydrous)N-Acetylmuramyl-tetrapeptide [periplasm] + H+ [periplasm] => N-Acetyl-D-glucosamine(anhydrous)N-Acetylmuramyl-tetrapeptide [cytosol] + H+ [cytosol]

18. N-Acetyl-D-glucosamine(anhydrous)N-Acetylmuramyl-tetrapeptide amidase (AGM4PA)
   N-Acetyl-D-glucosamine(anhydrous)N-Acetylmuramyl-tetrapeptide + H2O => L-alanine-D-glutamate-meso-2,6-diaminoheptanedioate-D-alanine + N-Acetyl-D-glucosamine(anhydrous)N-Acetylmuramic acid  (cytosol)
   Genes: WP_013072161.1 or WP_013074058.1

19. N-Acetyl-D-glucosamine(anhydrous)N-Acetylmuramyl-tetrapeptide L,D-carboxypeptidase (AGM4PCP)
   N-Acetyl-D-glucosamine(anhydrous)N-Acetylmuramyl-tetrapeptide + H2O => D-Alanine + N-Acetyl-D-glucosamine(anhydrous)N-Acetylmuramyl-tripeptide  (cytosol)
   Genes: WP_013073190.1

20. N-Acetyl-D-glucosamine(anhydrous)N-Acetylmuramyl-tripeptide amidase (AGM3PA)
   N-Acetyl-D-glucosamine(anhydrous)N-Acetylmuramyl-tripeptide + H2O => L-alanine-D-glutamate-meso-2,6-diaminoheptanedioate + N-Acetyl-D-glucosamine(anhydrous)N-Acetylmuramic acid  (cytosol)
   Genes: WP_013072161.1 or WP_013074058.1

21. N-Acetyl-D-glucosamine(anhydrous)N-Acetylmuramyl-tripeptide beta -1,4-N-acetylglucosaminidase (AGM3PH)
   N-Acetyl-D-glucosamine(anhydrous)N-Acetylmuramyl-tripeptide + H2O => N-Acetyl-D-glucosamine + 1,6-anhydrous-N-Acetylmuramyl-tripeptide  (cytosol)
   Genes: WP_013072156.1

22. Anhydrous-N-Acetylmuramyl-tripeptide amidase (AM3PA)
   1,6-anhydrous-N-Acetylmuramyl-tripeptide + H2O => L-alanine-D-glutamate-meso-2,6-diaminoheptanedioate + 1,6-anhydrous-N-Acetylmuramate  (cytosol)
   Genes: WP_013072161.1 or WP_013074058.1

23. N-Acetyl-D-glucosamine(anhydrous)N-Acetylmuramyl-tetrapeptide beta -1,4-N-acetylglucosaminidase (AGM4PH)
   N-Acetyl-D-glucosamine(anhydrous)N-Acetylmuramyl-tetrapeptide + H2O => N-Acetyl-D-glucosamine + 1,6-anhydrous-N-Acetylmuramyl-tetrapeptide  (cytosol)
   Genes: WP_013072156.1

24. Anhydrous-N-Acetylmuramyl-tetrapeptide amidase (AM4PA)
   1,6-anhydrous-N-Acetylmuramyl-tetrapeptide + H2O => L-alanine-D-glutamate-meso-2,6-diaminoheptanedioate-D-alanine + 1,6-anhydrous-N-Acetylmuramate  (cytosol)
   Genes: WP_013072161.1 or WP_013074058.1

25. Anhydrous-N-Acetylmuramyl-tetrapeptide L,D-carboxypeptidase (AM4PCP)
   1,6-anhydrous-N-Acetylmuramyl-tetrapeptide + H2O => D-Alanine + 1,6-anhydrous-N-Acetylmuramyl-tripeptide  (cytosol)
   Genes: WP_013073190.1

26. Murein D,D-endopeptidase (murein4px4p) (periplasm) (MDDEP1pp)
   H2O + Two disacharide linked murein units, tetrapeptide corsslinked tetrapeptide (A2pm->D-ala) (middle of chain) => Two linked disacharide tetrapeptide murein units (uncrosslinked, middle of chain)  (periplasm)
   Genes: WP_013073189.1

27. Murein lytic transglycosylase (murein4p4p) (periplasm) (MLTGY1pp)
   Two linked disacharide tetrapeptide murein units (uncrosslinked, middle of chain) => 2 N-Acetyl-D-glucosamine(anhydrous)N-Acetylmuramyl-tetrapeptide  (periplasm)
   Genes: WP_013069553.1 or WP_013071327.1

28. Murein L,D-endopeptidase (murein3px3p) (periplasm) (MLDEP1pp)
   H2O + Two disacharide linked murein units, tripeptide crosslinked tripeptide (A2pm->A2pm) (middle of chain) => Two linked disacharide tripeptide murein units (uncrosslinked, middle of chain)  (periplasm)
   Genes: WP_013069556.1 or WP_013070288.1 or WP_013071307.1 or WP_013071420.1 or WP_013071800.1 or WP_013073847.1

29. Murein lytic transglycosylase (murein3p3p) (periplasm) (MLTGY3pp)
   Two linked disacharide tripeptide murein units (uncrosslinked, middle of chain) => 2 N-Acetyl-D-glucosamine(anhydrous)N-Acetylmuramyl-tripeptide  (periplasm)
   Genes: WP_013069553.1 or WP_013071327.1

30. N-Acetyl-D-glucosamine(anhydrous)N-Acetylmuramyl-tripeptide amidase (periplasm) (AGM3PApp)
   N-Acetyl-D-glucosamine(anhydrous)N-Acetylmuramyl-tripeptide + H2O => L-alanine-D-glutamate-meso-2,6-diaminoheptanedioate + N-Acetyl-D-glucosamine(anhydrous)N-Acetylmuramic acid  (periplasm)
   Genes: WP_013072161.1 or WP_041578827.1

31. Tripeptide (LalaDgluMdap) transport via ABC system (periplasm) (3PEPTabcpp)
   ATP [cytosol] + H2O [cytosol] + L-alanine-D-glutamate-meso-2,6-diaminoheptanedioate [periplasm] => L-alanine-D-glutamate-meso-2,6-diaminoheptanedioate [cytosol] + ADP [cytosol] + H+ [cytosol] + Phosphate [cytosol]

32. Murein L,D-endopeptidase (murein5px3p) (periplasm) (MLDEP2pp)
   H2O + Two disacharide linked murein units, pentapeptide corsslinked tripeptide (A2pm->A2pm) (middle of chain) => Two linked disacharide pentapeptide and tripeptide murein units (uncrosslinked, middle of chain)  (periplasm)
   Genes: WP_013069556.1 or WP_013070288.1 or WP_013071307.1 or WP_013071420.1 or WP_013071800.1 or WP_013073847.1

33. Murein lytic transglycosylase (murein4p3p) (periplasm) (MLTGY2pp)
   Two linked disacharide tetrapeptide and tripeptide murein units (uncrosslinked, middle of chain) => N-Acetyl-D-glucosamine(anhydrous)N-Acetylmuramyl-tripeptide + N-Acetyl-D-glucosamine(anhydrous)N-Acetylmuramyl-tetrapeptide  (periplasm)
   Genes: WP_013069553.1 or WP_013071327.1

Genes: WP_013073190.1, WP_013072161.1, WP_013074058.1, WP_041578827.1, WP_013072156.1, WP_041579057.1, WP_013074063.1, WP_013073324.1, WP_013071161.1, WP_013073189.1, WP_013069556.1, WP_013070288.1, WP_013071307.1, WP_013071420.1, WP_013071800.1, WP_013073847.1, WP_013069553.1, WP_013071327.1, WP_013073283.1